A KEGG organism pathway
Organism: Streptomyces griseorubiginosus (Prokaryotes > Bacteria > Actinomycetota > Streptomyces)
Genes are placed on KEGG's reference pathway by orthology. The organism may not use every step.

## Reactions
* 3-Oxo-OPC8-CoA => OPC6-CoA. OPC6-CoA + Acetyl-CoA <=> CoA + 3-Oxo-OPC8-CoA (R07891, EC 2.3.1.16). Catalysed by acetyl-CoA acyltransferase: paaJ_2 (DWG14_02094), fadA5_1 (DWG14_05956), fadA_2 (DWG14_07171), fadA5_2 (DWG14_08127).
* 3-Oxo-OPC6-CoA => OPC4-CoA. OPC4-CoA + Acetyl-CoA <=> CoA + 3-Oxo-OPC6-CoA (R07895, EC 2.3.1.16). Catalysed by acetyl-CoA acyltransferase: paaJ_2, fadA5_1, fadA_2, fadA5_2.
* 3-Oxo-OPC4-CoA => (+)-7-Isojasmonic acid CoA. (+)-7-Isojasmonic acid CoA + Acetyl-CoA <=> CoA + 3-Oxo-OPC4-CoA (R07899, EC 2.3.1.16). Catalysed by acetyl-CoA acyltransferase: paaJ_2, fadA5_1, fadA_2, fadA5_2.

The pathway described above: alpha-Linolenic acid metabolism - Streptomyces griseorubiginosus
KEGG pathway sge00592
Class: Metabolism > Lipid metabolism
